Lipopolysaccharide biosynthesis in Celeribacter halophilus

Class: Bacterial outer membrane biogenesis. Proteins placed by automatic annotation (unreviewed entries).

Member: 3-deoxy-8-phosphooctulonate synthase (EC 2.5.1.55). Genes: kdsA (SAMN04488138_108137, A0A1I3TLD3)
  D-arabinose 5-phosphate + phosphoenolpyruvate + H2O = 3-deoxy-alpha-D-manno-2-octulosonate-8-phosphate + phosphate [RHEA:14053]
